Pathway: Linoleic acid metabolism - Zunongwangia profunda
KEGG pathway zpr00591
Organism: Zunongwangia profunda (Prokaryotes > Bacteria > Bacteroidota > Zunongwangia)
The steps and any description are KEGG's general ones. This genome's genes are matched to them by orthology.
Class: Metabolism > Lipid metabolism

Reactions
Phosphatidylcholine => Linoleate. Phosphatidylcholine + H2O <=> 1-Acyl-sn-glycero-3-phosphocholine + Linoleate (R07064, EC 3.1.1.4). Catalysed by phospholipase A1/A2: ZPR_0295.
Linoleate => (6Z,9Z,12Z)-Octadecatrienoic acid. Linoleate + 2 Reduced ferredoxin + Oxygen + 2 H+ <=> (6Z,9Z,12Z)-Octadecatrienoic acid + 2 Oxidized ferredoxin + 2 H2O (R07063, EC 1.14.19.46). Catalysed by sn-1 linoleoyl-lipid 6-desaturase: ZPR_0940, ZPR_1492.
